superpathway of L-lysine, L-threonine and L-methionine biosynthesis II

Organism: Quercus suber
Source: CorkoakCyc enzyme list, placed on PMN pathways by enzyme name (computationally predicted pathway/genome database)

Identifier: PWY-724
Pathway class: Amino Acid Biosynthesis
Sub-pathways: L-lysine biosynthesis VI; L-homoserine biosynthesis; L-methionine biosynthesis II (plants); L-threonine biosynthesis
Evidence in the reference record: computational

Summary (from the reference record of this pathway):
Summary from MetaCyc: Unlike the microbial aspartate superpathway where O-succinyl-homoserine is the intermediate for methionine biosynthesis from homoserine whereas O-phospho-homoserine is the intermediate for threonine biosynthesis (see superpathway of L-lysine, L-threonine and L-methionine biosynthesis I), plants utilize O-phospho-homoserine for the synthesis of both methionine and threonine. Thus in the plant aspartate superpathway O-phospho-homoserine is the branching point for methione and threonine biosynthesis, whereas in the microbial super pathway homoserine is the branching point.

Steps:
[L-homoserine biosynthesis]
1. L-aspartate + ATP => L-aspartyl-4-phosphate + ADP (EC 2.7.2.4; ASPARTATEKIN-RXN)
   enzyme: aspartate kinase, encoded by LOC111992378, LOC111992433, LOC111985189, LOC112001246, LOC111988764
2. L-aspartyl-4-phosphate + NADPH + H+ <=> L-aspartate 4-semialdehyde + phosphate + NADP+ (EC 1.2.1.11; ASPARTATE-SEMIALDEHYDE-DEHYDROGENASE-RXN)
   enzyme: aspartate-semialdehyde dehydrogenase, encoded by LOC112040671, LOC111994684, LOC111982897, LOC112040445
3. L-aspartate 4-semialdehyde + NAD(P)H + H+ => L-homoserine + NAD(P)+ (EC 1.1.1.3; HOMOSERDEHYDROG-RXN)
   enzyme: homoserine dehydrogenase, encoded by LOC111992378, LOC112026747, LOC112029035, LOC112033091
[L-methionine biosynthesis II (plants)]
4. L-homoserine + ATP => H+ + O-phospho-L-homoserine + ADP (EC 2.7.1.39; HOMOSERKIN-RXN)
   enzyme: homoserine kinase, encoded by LOC111990797, LOC112020110, LOC112007879, LOC112007880, LOC112028627
5. L-cysteine + O-phospho-L-homoserine => L-cystathionine + phosphate (EC 2.5.1.48; CYSPH-RXN)
   no enzyme is linked to this step in the database
6. L-cystathionine => 2-aminoprop-2-enoate + L-homocysteine (EC 4.4.1.8; RXN-15131)
   no enzyme is linked to this step in the database
7. 2-aminoprop-2-enoate => 2-iminopropanoate (RXN-15124; spontaneous)
8. 2-iminopropanoate + H2O => pyruvate + ammonium (EC 3.5.99.10; RXN-15127; spontaneous)
   enzyme: 2-iminopropanoate deaminase, encoded by LOC112007827, LOC111998032, LOC112034025, LOC111986011
9. 5-methyltetrahydropteroyl tri-L-glutamate + L-homocysteine => tetrahydropteroyl tri-L-glutamate + L-methionine (EC 2.1.1.14; HOMOCYSMET-RXN)
   enzyme: cobalamin-independent homocysteine transmethylase, encoded by LOC112040650, LOC112017772, LOC112018771, LOC112023054, LOC112023134, LOC112023252, LOC112011284, LOC111987908
   enzyme: methionine synthase, encoded by LOC112027915
   follows step 6
[L-lysine biosynthesis VI]
10. pyruvate + L-aspartate 4-semialdehyde => (2S,4S)-4-hydroxy-2,3,4,5-tetrahydrodipicolinate + H2O + H+ (EC 4.3.3.7; DIHYDRODIPICSYN-RXN)
   enzyme: 4-hydroxy-tetrahydrodipicolinate synthase, encoded by LOC112008853, LOC112027070
   follows step 2
11. (2S,4S)-4-hydroxy-2,3,4,5-tetrahydrodipicolinate + NAD(P)H + H+ => (S)-2,3,4,5-tetrahydrodipicolinate + NAD(P)+ + H2O (EC 1.17.1.8; RXN-14014)
   enzyme: 4-hydroxy-tetrahydrodipicolinate reductase, encoded by LOC112024070, LOC112032479, LOC112033757
12. (S)-2,3,4,5-tetrahydrodipicolinate + L-glutamate + H2O + H+ <=> L,L-diaminopimelate + 2-oxoglutarate (EC 2.6.1.83; RXN-7737)
   enzyme: L,L-diaminopimelate aminotransferase, encoded by LOC111990228, LOC112023739, LOC111988817
13. L,L-diaminopimelate => meso-diaminopimelate (EC 5.1.1.7; DIAMINOPIMEPIM-RXN)
   enzyme: diaminopimelate epimerase, encoded by LOC112033009
14. meso-diaminopimelate + H+ => L-lysine + CO2 (EC 4.1.1.20; DIAMINOPIMDECARB-RXN)
   enzyme: diaminopimelate decarboxylase, encoded by LOC111986007, LOC112038483
[L-threonine biosynthesis]
15. O-phospho-L-homoserine + H2O => phosphate + L-threonine (EC 4.2.3.1; THRESYN-RXN)
   enzyme: threonine synthase, encoded by LOC111993415, LOC111993433, LOC112023547, LOC111995237, LOC111986280
   follows step 4

Genes (46): LOC111992378, LOC111992433, LOC111985189, LOC112001246, LOC111988764, LOC112040671, LOC111994684, LOC111982897, LOC112040445, LOC112026747, LOC112029035, LOC112033091, LOC111990797, LOC112020110, LOC112007879, LOC112007880, LOC112028627, LOC112007827, LOC111998032, LOC112034025, LOC111986011, LOC112040650, LOC112017772, LOC112018771, LOC112023054, LOC112023134, LOC112023252, LOC112027915, LOC112011284, LOC111987908, LOC112008853, LOC112027070, LOC112024070, LOC112032479, LOC112033757, LOC111990228, LOC112023739, LOC111988817, LOC112033009, LOC111986007, LOC112038483, LOC111993415, LOC111993433, LOC112023547, LOC111995237, LOC111986280
